One subsystem of EMBL GEMs Geobacillus thermodenitrificans NG80 2, a genome-scale metabolic model of Geobacillus thermodenitrificans NG80 2: 106 reactions and 62 genes.
The model file names no subsystems; reactions are grouped by the subsystem or pathway that their identifiers have in BiGG, VMH, KEGG or MetaCyc, so a group may be only a fragment of its pathway.

1. 1,2 diacylglycerol transport via flipping (periplasm to cytoplasm, n-C12:0)
   1,2-Diacyl-sn-glycerol (didodecanoyl, n-C12:0) [periplasm] → 1,2-Diacyl-sn-glycerol (didodecanoyl, n-C12:0) [cytosol]

2. 2-Acyl-sn-glycero-3-phosphatidate (n-C12:0) transporter via facilitated diffusion (periplasm)
   2-dodecanoyl-sn-glycerol 3-phosphate [periplasm] → 2-dodecanoyl-sn-glycerol 3-phosphate [cytosol]

3. 2-Acyl-sn-glycero-3-phosphatidate (n-C14:0) transporter via facilitated diffusion (periplasm)
   2-tetradecanoyl-sn-glycerol 3-phosphate [periplasm] → 2-tetradecanoyl-sn-glycerol 3-phosphate [cytosol]

4. 2-Acyl-sn-glycero-3-phosphatidate (n-C16:1) transporter via facilitated diffusion (periplasm)
   2-hexadec-9-enoyl-sn-glycerol 3-phosphate [periplasm] → 2-hexadec-9-enoyl-sn-glycerol 3-phosphate [cytosol]

5. 2-Acyl-sn-glycero-3-phosphatidate (n-C18:0) transporter via facilitated diffusion (periplasm)
   2-octadecanoyl-sn-glycerol 3-phosphate [periplasm] → 2-octadecanoyl-sn-glycerol 3-phosphate [cytosol]

6. 2-Acyl-sn-glycero-3-phosphatidate (n-C18:1) transporter via facilitated diffusion (periplasm)
   2-octadec-11-enoyl-sn-glycerol 3-phosphate [periplasm] → 2-octadec-11-enoyl-sn-glycerol 3-phosphate [cytosol]

7. 2-Acyl-sn-glycero-3-phosphoethanolamine (n-C12:0) transporter via facilitated diffusion (periplasm)
   2-Acyl-sn-glycero-3-phosphoethanolamine (n-C12:0) [periplasm] → 2-Acyl-sn-glycero-3-phosphoethanolamine (n-C12:0) [cytosol]

8. 2-Acyl-sn-glycero-3-phosphoethanolamine (n-C14:1) transporter via facilitated diffusion (periplasm)
   2-Acyl-sn-glycero-3-phosphoethanolamine (n-C14:1) [periplasm] → 2-Acyl-sn-glycero-3-phosphoethanolamine (n-C14:1) [cytosol]

9. 2-Acyl-sn-glycero-3-phosphoethanolamine (n-C18:0) transporter via facilitated diffusion (periplasm)
   2-Acyl-sn-glycero-3-phosphoethanolamine (n-C18:0) [periplasm] → 2-Acyl-sn-glycero-3-phosphoethanolamine (n-C18:0) [cytosol]

10. 2-Acyl-sn-glycero-3-phosphoglycerol (n-C12:0) transporter via facilitated diffusion (periplasm)
   2-Acyl-sn-glycero-3-phosphoglycerol (n-C12:0) [periplasm] → 2-Acyl-sn-glycero-3-phosphoglycerol (n-C12:0) [cytosol]

11. 2DHGLCNkt tpp
   H+ [periplasm] + 2-Dehydro-D-gluconate [periplasm] → H+ [cytosol] + 2-Dehydro-D-gluconate [cytosol]
   Genes: WP_008879220.1

12. 4-hydroxybenzoaldehyde transport in via proton symport  (periplasm)
   H+ [periplasm] + 4-Hydroxybenzaldehyde [periplasm] → H+ [cytosol] + 4-Hydroxybenzaldehyde [cytosol]

13. 4 hydroxyphenylacetate transport in via proton symport periplasm
   H+ [periplasm] + 4-Hydroxyphenylacetate [periplasm] → H+ [cytosol] + 4-Hydroxyphenylacetate [cytosol]
   Genes: WP_041264466.1

14. 5-Dehydro-D-gluconate transport via proton symport, reversible (periplasm)
   5-Dehydro-D-gluconate [periplasm] + H+ [periplasm] ⇌ 5-Dehydro-D-gluconate [cytosol] + H+ [cytosol]
   Genes: WP_011887549.1

15. D-alanyl-D-alanine (DalaDala) transport via ABC system (periplasm)
   ATP [cytosol] + H2O [cytosol] + D-Alanyl-D-alanine [periplasm] → ADP [cytosol] + D-Alanyl-D-alanine [cytosol] + H+ [cytosol] + Phosphate [cytosol]
   Genes: nikC and WP_011886809.1 and GD3902_RS06450 and GD3902_RS10030 and GD3902_RS10025

16. L-arabinose transport via proton antiport (periplasm)
   L-Arabinose [cytosol] + H+ [periplasm] → H+ [cytosol] + L-Arabinose [periplasm]
   Genes: WP_008881425.1

17. L-arginine transport via ABC system (periplasm), EC 3.6.3.21
   ATP [cytosol] + H2O [cytosol] + L-Arginine [periplasm] → ADP [cytosol] + L-Arginine [cytosol] + H+ [cytosol] + Phosphate [cytosol]
   Genes: GD3902_RS09505 and GD3902_RS09500

18. Aspartate transport via proton symport (2 H) (periplasm)
   L-Aspartate [periplasm] + 2 H+ [periplasm] → L-Aspartate [cytosol] + 2 H+ [cytosol]
   Genes: WP_011886826.1

19. L-aspartate transport in via proton symport (periplasm)
   L-Aspartate [periplasm] + H+ [periplasm] → L-Aspartate [cytosol] + H+ [cytosol]
   Genes: WP_081432661.1

20. Butanesulfonate transport via ABC system (periplasm)
   ATP [cytosol] + H2O [cytosol] + Butanesulfonate [periplasm] → ADP [cytosol] + Butanesulfonate [cytosol] + H+ [cytosol] + Phosphate [cytosol]

21. Benzaldehyde transport in via proton symport (periplasm)
   H+ [periplasm] + Benzaldehyde [periplasm] → H+ [cytosol] + Benzaldehyde [cytosol]

22. Benzoate transport in via proton symport (periplasm)
   H+ [periplasm] + Benzoate [periplasm] → H+ [cytosol] + Benzoate [cytosol]
   Genes: WP_011888290.1

23. Catechol transport via diffusion   periplasm
   Catechol [periplasm] ⇌ Catechol [cytosol]

24. Cellobiose transport via PEPPyr PTS
   Phosphoenolpyruvate [cytosol] + Cellobiose [extracellular space] → Pyruvate [cytosol] + 6pgg c [cytosol]
   Genes: (GD3902_RS04410 and WP_011887060.1 and WP_011887200.1) or (GD3902_RS04410 and GD3902_RS02805 and GD3902_RS02820 and WP_011887060.1 and WP_011887200.1) or (GD3902_RS04410 and GD3902_RS00105 and WP_008880091.1 and WP_008880092.1 and WP_011887060.1)

25. L-Cysteinylglycine (Cys-Gly) transport via ABC system (periplasm)
   ATP [cytosol] + H2O [cytosol] + Cys-Gly [periplasm] → ADP [cytosol] + Cys-Gly [cytosol] + H+ [cytosol] + Phosphate [cytosol]
   Genes: nikC and WP_011886809.1 and GD3902_RS06450 and GD3902_RS10030 and GD3902_RS10025

26. CO2 transporter via diffusion (periplasm)
   CO2 [periplasm] ⇌ CO2 [cytosol]
   Genes: none (spontaneous)

27. L-carnitine outward transport (H+ antiport)
   L-Carnitine [periplasm] + H+ [periplasm] ⇌ L-Carnitine [cytosol] + H+ [cytosol]
   Genes: WP_011887758.1

28. Crotonobetaine transport via ABC system (periplasm)
   ATP [cytosol] + H2O [cytosol] + Crotonobetaine [periplasm] → ADP [cytosol] + Crotonobetaine [cytosol] + H+ [cytosol] + Phosphate [cytosol]

29. Cronobetaine outward transport (H+ antiport)
   Crotonobetaine [periplasm] + H+ [periplasm] ⇌ Crotonobetaine [cytosol] + H+ [cytosol]
   Genes: WP_011887758.1

30. L-cysteine export via facilitated transport
   L-Cysteine [cytosol] → L-Cysteine [periplasm]
   Genes: WP_008881184.1 or GD3902_RS02935

31. D-arabinose transport via proton antiport (periplasm)
   H+ [periplasm] + D Arabinose [cytosol] → H+ [cytosol] + D Arabinose [periplasm]
   Genes: WP_008881425.1 or WP_011887534.1

32. Ethanesulfonate transport via ABC system (periplasm)
   ATP [cytosol] + H2O [cytosol] + Ethanesulfonate [periplasm] → ADP [cytosol] + Ethanesulfonate [cytosol] + H+ [cytosol] + Phosphate [cytosol]
   Genes: GD3902_RS13365 and ssuC and WP_041264629.1

33. Ethanol reversible transport via diffusion (periplasm)
   Ethanol [periplasm] ⇌ Ethanol [cytosol]
   Genes: none (spontaneous)

34. Fatty-acid--CoA ligase (isovalerate transport via vectoral Co-A coupling)
   ATP [cytosol] + CoA [cytosol] + H+ [periplasm] + 3-Methylbutanoic acid [periplasm] → AMP [cytosol] + H+ [cytosol] + Diphosphate [cytosol] + Isovaleryl-CoA [cytosol]

35. Iron (II) transport via ABC system (GTP) (periplasm)
   GTP [cytosol] + H2O [cytosol] + Fe2+ [periplasm] → Fe2+ [cytosol] + GDP [cytosol] + H+ [cytosol] + Phosphate [cytosol]
   Genes: WP_011887832.1

36. Iron (III) transport via ABC system (GTP) (periplasm)
   GTP [cytosol] + H2O [cytosol] + Fe3+ [periplasm] → Fe3+ [cytosol] + GDP [cytosol] + H+ [cytosol] + Phosphate [cytosol]
   Genes: WP_011887832.1

37. Enterochelin transport2 via ABC system periplasm
   ATP [cytosol] + Enterochelin [cytosol] + H2O [cytosol] → ADP [cytosol] + H+ [cytosol] + Phosphate [cytosol] + Enterochelin [periplasm]
   Genes: WP_011887656.1

38. Fumarate transport via proton symport (2 H) (periplasm)
   Fumarate [periplasm] + 2 H+ [periplasm] → Fumarate [cytosol] + 2 H+ [cytosol]
   Genes: WP_011886826.1

39. D-gluconate transport via proton symport, reversible (periplasm)
   D-Gluconate [periplasm] + H+ [periplasm] ⇌ D-Gluconate [cytosol] + H+ [cytosol]
   Genes: WP_011887549.1

40. L-glutamate transport via proton symport, reversible (periplasm)
   L-Glutamate [periplasm] + H+ [periplasm] ⇌ L-Glutamate [cytosol] + H+ [cytosol]
   Genes: WP_081432661.1

41. Glycine betaine transport via proton symport (periplasm)
   Glycine betaine [periplasm] + H+ [periplasm] → Glycine betaine [cytosol] + H+ [cytosol]
   Genes: WP_011887758.1

42. Glycerol transport via channel (periplasm)
   Glycerol [cytosol] ⇌ Glycerol [periplasm]
   Genes: none (spontaneous)

43. H2O transport via diffusion (periplasm)
   H2O [periplasm] ⇌ H2O [cytosol]
   Genes: none (spontaneous)

44. Hexanoate transport via proton symport, reversible (periplasm)
   H+ [periplasm] + Hexanoate (n-C6:0) [periplasm] ⇌ H+ [cytosol] + Hexanoate (n-C6:0) [cytosol]

45. L-histidine transport via ABC system (periplasm), EC 3.6.3.21
   ATP [cytosol] + H2O [cytosol] + L-Histidine [periplasm] → ADP [cytosol] + H+ [cytosol] + L-Histidine [cytosol] + Phosphate [cytosol]
   Genes: GD3902_RS09505 and GD3902_RS09500

46. L-histidine reversible transport via proton symport (periplasm)
   H+ [periplasm] + L-Histidine [periplasm] ⇌ H+ [cytosol] + L-Histidine [cytosol]
   Genes: WP_011888296.1

47. 3-(3-hydroxyphenyl)propionate transport via proton symport, reversible (periplasm)
   3-(3-hydroxy-phenyl)propionate [periplasm] + H+ [periplasm] ⇌ 3-(3-hydroxy-phenyl)propionate [cytosol] + H+ [cytosol]
   Genes: WP_008880768.1

48. L-idonate transport via proton symport, reversible (periplasm), EC 3.6.3
   H+ [periplasm] + L-Idonate [periplasm] ⇌ H+ [cytosol] + L-Idonate [cytosol]
   Genes: WP_011887549.1

49. L-isoleucine transport via ABC system (periplasm)
   ATP [cytosol] + H2O [cytosol] + L-Isoleucine [periplasm] → ADP [cytosol] + H+ [cytosol] + L-Isoleucine [cytosol] + Phosphate [cytosol]
   Genes: GD3902_RS11425 and GD3902_RS11410 and GD3902_RS11975 and GD3902_RS11420 and GD3902_RS11415

50. Isethionate transport via ABC system (periplasm)
   ATP [cytosol] + H2O [cytosol] + Isethionic acid [periplasm] → ADP [cytosol] + H+ [cytosol] + Isethionic acid [cytosol] + Phosphate [cytosol]
   Genes: GD3902_RS13365 and ssuC and WP_041264629.1

51. L-alanyl-L-glutamate transport in via proton symport (periplasm)
   L-alanine-L-glutamate [periplasm] + H+ [periplasm] → L-alanine-L-glutamate [cytosol] + H+ [cytosol]
   Genes: GD3902_RS16980

52. L-leucine transport via ABC system (periplasm)
   ATP [cytosol] + H2O [cytosol] + L-Leucine [periplasm] → ADP [cytosol] + H+ [cytosol] + L-Leucine [cytosol] + Phosphate [cytosol]
   Genes: GD3902_RS11425 and GD3902_RS11410 and GD3902_RS11975 and GD3902_RS11420 and GD3902_RS11415

53. D-Malate transport via proton symport (2 H) (periplasm)
   2 H+ [periplasm] + D-Malate [periplasm] → 2 H+ [cytosol] + D-Malate [cytosol]
   Genes: WP_011886826.1

54. Malate transport via proton symport (2 H) (periplasm)
   2 H+ [periplasm] + L-Malate [periplasm] → 2 H+ [cytosol] + L-Malate [cytosol]
   Genes: WP_011886826.1

55. Methanol reversible transport via diffusion (periplasm)
   Methanol [periplasm] ⇌ Methanol [cytosol]
   Genes: none (spontaneous)

56. Methanesulfonate transport via ABC system (periplasm)
   ATP [cytosol] + H2O [cytosol] + Methanesulfonate [periplasm] → ADP [cytosol] + H+ [cytosol] + Methanesulfonate [cytosol] + Phosphate [cytosol]
   Genes: GD3902_RS13365 and ssuC and WP_041264629.1

57. Oxaloacetate transport via proton symport 2 H  periplasm
   2 H+ [periplasm] + Oxaloacetate [periplasm] → 2 H+ [cytosol] + Oxaloacetate [cytosol]
   Genes: WP_011886826.1

58. Orotate transport via proton symport (2 H) (periplasm)
   2 H+ [periplasm] + Orotate [periplasm] → 2 H+ [cytosol] + Orotate [cytosol]
   Genes: WP_011886826.1

59. Oxalate:Formate antiporter (periplasm)
   Formate [cytosol] + Oxalate [periplasm] ⇌ Oxalate [cytosol] + Formate [periplasm]
   Genes: WP_011886801.1

60. Phosphatidate transport via ABC system (n-C12:0, periplasm)
   ATP [cytosol] + H2O [cytosol] + 1,2-didodecanoyl-sn-glycerol 3-phosphate [cytosol] → ADP [cytosol] + H+ [cytosol] + Phosphate [cytosol] + 1,2-didodecanoyl-sn-glycerol 3-phosphate [periplasm]
   Genes: WP_008879229.1 or WP_011886806.1

61. Phosphatidate transport via ABC system (n-C14:0, periplasm)
   ATP [cytosol] + H2O [cytosol] + 1,2-ditetradecanoyl-sn-glycerol 3-phosphate [cytosol] → ADP [cytosol] + H+ [cytosol] + Phosphate [cytosol] + 1,2-ditetradecanoyl-sn-glycerol 3-phosphate [periplasm]
   Genes: WP_008879229.1 or WP_011886806.1

62. Phosphatidate transport via ABC system (n-C16:0, periplasm)
   ATP [cytosol] + H2O [cytosol] + 1,2-dihexadecanoyl-sn-glycerol 3-phosphate [cytosol] → ADP [cytosol] + H+ [cytosol] + Phosphate [cytosol] + 1,2-dihexadecanoyl-sn-glycerol 3-phosphate [periplasm]
   Genes: WP_008879229.1 or WP_011886806.1

63. Phosphatidate transport via ABC system (n-C16:1, periplasm)
   ATP [cytosol] + H2O [cytosol] + 1,2-dihexadec-9-enoyl-sn-glycerol 3-phosphate [cytosol] → ADP [cytosol] + H+ [cytosol] + Phosphate [cytosol] + 1,2-dihexadec-9-enoyl-sn-glycerol 3-phosphate [periplasm]
   Genes: WP_008879229.1 or WP_011886806.1

64. Phosphatidate transport via ABC system (n-C18:0, periplasm)
   ATP [cytosol] + H2O [cytosol] + 1,2-dioctadecanoyl-sn-glycerol 3-phosphate [cytosol] → ADP [cytosol] + H+ [cytosol] + Phosphate [cytosol] + 1,2-dioctadecanoyl-sn-glycerol 3-phosphate [periplasm]
   Genes: WP_008879229.1 or WP_011886806.1

65. Phosphatidate transport via ABC system (n-C18:1, periplasm)
   ATP [cytosol] + H2O [cytosol] + 1,2-dioctadec-11-enoyl-sn-glycerol 3-phosphate [cytosol] → ADP [cytosol] + H+ [cytosol] + Phosphate [cytosol] + 1,2-dioctadec-11-enoyl-sn-glycerol 3-phosphate [periplasm]
   Genes: WP_008879229.1 or WP_011886806.1

66. Phenylacetic acid transport via sodium symport MSF
   Sodium [periplasm] + Phenylacetic acid [periplasm] ⇌ Sodium [cytosol] + Phenylacetic acid [cytosol]

67. Phosphatidylethanolamine transport via ABC system (n-C12:0, periplasm)
   ATP [cytosol] + H2O [cytosol] + Phosphatidylethanolamine (didodecanoyl, n-C12:0) [cytosol] → ADP [cytosol] + H+ [cytosol] + Phosphate [cytosol] + Phosphatidylethanolamine (didodecanoyl, n-C12:0) [periplasm]
   Genes: WP_008879229.1 or WP_011886806.1 or WP_011887347.1

68. Phosphatidylethanolamine transport via ABC system (n-C14:0, periplasm)
   ATP [cytosol] + H2O [cytosol] + Phosphatidylethanolamine (ditetradecanoyl, n-C14:0) [cytosol] → ADP [cytosol] + H+ [cytosol] + Phosphate [cytosol] + Phosphatidylethanolamine (ditetradecanoyl, n-C14:0) [periplasm]
   Genes: WP_008879229.1 or WP_011886806.1

69. Phosphatidylethanolamine transport via ABC system (n-C14:1, periplasm)
   ATP [cytosol] + H2O [cytosol] + Phosphatidylethanolamine (ditetradec-7-enoyl, n-C14:1) [cytosol] → ADP [cytosol] + H+ [cytosol] + Phosphate [cytosol] + Phosphatidylethanolamine (ditetradec-7-enoyl, n-C14:1) [periplasm]
   Genes: WP_008879229.1 or WP_011886806.1

70. Phosphatidylethanolamine transport via ABC system (n-C16:0, periplasm)
   ATP [cytosol] + H2O [cytosol] + Phosphatidylethanolamine (dihexadecanoyl, n-C16:0) [cytosol] → ADP [cytosol] + H+ [cytosol] + Phosphate [cytosol] + Phosphatidylethanolamine (dihexadecanoyl, n-C16:0) [periplasm]
   Genes: WP_008879229.1 or WP_011886806.1 or WP_011887347.1

71. Phosphatidylethanolamine transport via ABC system (n-C16:1, periplasm)
   ATP [cytosol] + H2O [cytosol] + Phosphatidylethanolamine (dihexadec-9enoyl, n-C16:1) [cytosol] → ADP [cytosol] + H+ [cytosol] + Phosphate [cytosol] + Phosphatidylethanolamine (dihexadec-9enoyl, n-C16:1) [periplasm]
   Genes: WP_008879229.1 or WP_011886806.1 or WP_011887347.1

72. Phosphatidylethanolamine transport via ABC system (n-C18:0, periplasm)
   ATP [cytosol] + H2O [cytosol] + Phosphatidylethanolamine (dioctadecanoyl, n-C18:0) [cytosol] → ADP [cytosol] + H+ [cytosol] + Phosphate [cytosol] + Phosphatidylethanolamine (dioctadecanoyl, n-C18:0) [periplasm]
   Genes: WP_008879229.1 or WP_011886806.1 or WP_011887347.1

73. Phosphatidylethanolamine transport via ABC system (n-C18:1, periplasm)
   ATP [cytosol] + H2O [cytosol] + Phosphatidylethanolamine (dioctadec-11-enoyl, n-C18:1) [cytosol] → ADP [cytosol] + H+ [cytosol] + Phosphate [cytosol] + Phosphatidylethanolamine (dioctadec-11-enoyl, n-C18:1) [periplasm]
   Genes: WP_008879229.1 or WP_011886806.1 or WP_011887347.1

74. Phosphatidylglycerol transport via ABC system (n-C12:0, periplasm)
   ATP [cytosol] + H2O [cytosol] + Phosphatidylglycerol (didodecanoyl, n-C12:0) [cytosol] → ADP [cytosol] + H+ [cytosol] + Phosphate [cytosol] + Phosphatidylglycerol (didodecanoyl, n-C12:0) [periplasm]
   Genes: WP_008879229.1 or WP_011886806.1

75. Protoheme transport via ABC system (periplasm), EC 3.6.3.41
   ATP [cytosol] + H2O [cytosol] + Protoheme [cytosol] → ADP [cytosol] + H+ [cytosol] + Phosphate [cytosol] + Protoheme [periplasm]
   Genes: yajC and tgt and WP_011887890.1

76. Phosphate transport in via three Na+ symporter (periplasm)
   3 Sodium [periplasm] + Phosphate [periplasm] → 3 Sodium [cytosol] + Phosphate [cytosol]

77. Pantothenate sodium symporter (periplasm)
   Sodium [periplasm] + (R)-Pantothenate [periplasm] → Sodium [cytosol] + (R)-Pantothenate [cytosol]
   Genes: WP_008881418.1

78. Na+/Propionate symporter (periplasm)
   Sodium [periplasm] + Propionate (n-C3:0) [periplasm] → Sodium [cytosol] + Propionate (n-C3:0) [cytosol]
   Genes: WP_008880490.1

79. L-Prolinylglycine (Pro-Gly) transport via ABC system (periplasm)
   ATP [cytosol] + H2O [cytosol] + L-Prolinylglycine [periplasm] → ADP [cytosol] + H+ [cytosol] + Phosphate [cytosol] + L-Prolinylglycine [cytosol]
   Genes: nikC and WP_011886809.1 and GD3902_RS06450 and GD3902_RS10030 and GD3902_RS10025

80. L-proline reversible transport via proton symport (periplasm)
   H+ [periplasm] + L-Proline [periplasm] ⇌ H+ [cytosol] + L-Proline [cytosol]
   Genes: WP_011887758.1 or WP_011888296.1

81. Na+/Proline-L symporter (periplasm)
   Sodium [periplasm] + L-Proline [periplasm] → Sodium [cytosol] + L-Proline [cytosol]
   Genes: WP_008880490.1

82. Putrescine transport via ABC system (periplasm), EC 3.6.3.31
   ATP [cytosol] + H2O [cytosol] + Putrescine [periplasm] → ADP [cytosol] + H+ [cytosol] + Phosphate [cytosol] + Putrescine [cytosol]
   Genes: WP_011888333.1

83. D-ribose transport via ABC system (periplasm), EC 3.6.3.17
   ATP [cytosol] + H2O [cytosol] + D-Ribose [periplasm] → ADP [cytosol] + H+ [cytosol] + Phosphate [cytosol] + D-Ribose [cytosol]
   Genes: WP_011887030.1

84. Salmochelin S4 transport via ABC system periplasm
   ATP [cytosol] + H2O [cytosol] + Salmochelin-S4 [cytosol] → ADP [cytosol] + H+ [cytosol] + Phosphate [cytosol] + Salmochelin-S4 [periplasm]
   Genes: WP_011887656.1

85. Salicin transport via PEPPyr  periplasm
   Phosphoenolpyruvate [cytosol] + Salicin [periplasm] → Pyruvate [cytosol] + Salicin 6-phosphate [cytosol]

86. L-serine reversible transport via proton symport (periplasm)
   H+ [periplasm] + L-Serine [periplasm] ⇌ H+ [cytosol] + L-Serine [cytosol]

87. L-serine via sodium symport (periplasm)
   Sodium [periplasm] + L-Serine [periplasm] → Sodium [cytosol] + L-Serine [cytosol]
   Genes: sstT

88. Shikimate transport in via proton symport (periplasm)
   H+ [periplasm] + Shikimate [periplasm] → H+ [cytosol] + Shikimate [cytosol]
   Genes: GD3902_RS04755

89. Sulfoacetate transport via ABC system (periplasm)
   ATP [cytosol] + H2O [cytosol] + Sulfoacetate [periplasm] → ADP [cytosol] + H+ [cytosol] + Phosphate [cytosol] + Sulfoacetate [cytosol]

90. Taurine transport via ABC system (periplasm), EC 3.6.3.36
   ATP [cytosol] + H2O [cytosol] + Taurine [periplasm] → ADP [cytosol] + H+ [cytosol] + Phosphate [cytosol] + Taurine [cytosol]
   Genes: GD3902_RS13365 and ssuC and WP_041264629.1

91. L-threonine reversible transport via proton symport (periplasm)
   H+ [periplasm] + L-Threonine [periplasm] ⇌ H+ [cytosol] + L-Threonine [cytosol]

92. L-threonine  via sodium symport (periplasm)
   Sodium [periplasm] + L-Threonine [periplasm] → Sodium [cytosol] + L-Threonine [cytosol]
   Genes: sstT

93. L-tyrosine reversible transport via proton symport (periplasm)
   H+ [periplasm] + L-Tyrosine [periplasm] ⇌ H+ [cytosol] + L-Tyrosine [cytosol]
   Genes: WP_008879164.1 or WP_011888296.1

94. UHBZ1t LPAREN pp RPAREN
   H+ [periplasm] + 4-Hydroxybenzoate [periplasm] ⇌ 4-Hydroxybenzoate [cytosol] + H+ [cytosol]

95. L-valine transport via ABC system (periplasm)
   ATP [cytosol] + H2O [cytosol] + L-Valine [periplasm] → ADP [cytosol] + H+ [cytosol] + Phosphate [cytosol] + L-Valine [cytosol]
   Genes: GD3902_RS11425 and GD3902_RS11410 and GD3902_RS11975 and GD3902_RS11420 and GD3902_RS11415

96. L-xylulose transport in via proton symport (periplasm)
   H+ [periplasm] + L-Xylulose [periplasm] → H+ [cytosol] + L-Xylulose [cytosol]
   Genes: (WP_008880582.1 and WP_011887575.1 and WP_011887605.1) or (WP_011887575.1 and WP_011887576.1 and WP_011887605.1)

97. D-carnitine outward transport (H+ antiport)
   D-Carnitine [periplasm] + H+ [periplasm] ⇌ D-Carnitine [cytosol] + H+ [cytosol]
   Genes: WP_011887758.1

98. L-carnitine/D-carnitine antiporter (periplasm)
   D-Carnitine [cytosol] + L-Carnitine [periplasm] → L-Carnitine [cytosol] + D-Carnitine [periplasm]

99. Glutathione export via ABC system (cytoplasm to periplasm)
   ATP [cytosol] + Reduced glutathione [cytosol] + H2O [cytosol] → ADP [cytosol] + H+ [cytosol] + Phosphate [cytosol] + Reduced glutathione [periplasm]
   Genes: WP_041264355.1

100. Reduced glutathione via ABC system (periplasm)
   ATP [cytosol] + H2O [cytosol] + Reduced glutathione [periplasm] → ADP [cytosol] + Reduced glutathione [cytosol] + H+ [cytosol] + Phosphate [cytosol]
   Genes: nikC and GD3902_RS10020 and GD3902_RS05210 and WP_041264748.1

101. Lactose transport via proton aniport (periplasm)
   Lactose [cytosol] + H+ [periplasm] → H+ [cytosol] + Lactose [periplasm]
   Genes: WP_008881425.1

102. Lactose transport via proton symport (periplasm)
   H+ [periplasm] + Lactose [periplasm] ⇌ H+ [cytosol] + Lactose [cytosol]

103. L-lysine transport via ABC system (periplasm), EC 3.6.3.21
   ATP [cytosol] + H2O [cytosol] + L-Lysine [periplasm] → ADP [cytosol] + H+ [cytosol] + L-Lysine [cytosol] + Phosphate [cytosol]
   Genes: GD3902_RS09505 and GD3902_RS09500

104. L-lysine transport out via proton antiport (cytoplasm to periplasm)
   L-Lysine [cytosol] + H+ [periplasm] → H+ [cytosol] + L-Lysine [periplasm]
   Genes: WP_008880988.1

105. Succinate transport via proton symport (2 H) (periplasm)
   2 H+ [periplasm] + Succinate [periplasm] → 2 H+ [cytosol] + Succinate [cytosol]
   Genes: WP_011886826.1

106. Succinate transport out via proton antiport (periplasm)
   Succinate [cytosol] + H+ [periplasm] → H+ [cytosol] + Succinate [periplasm]

Genes: WP_008879220.1, WP_041264466.1, WP_011887549.1, nikC, WP_011886809.1, GD3902_RS06450, GD3902_RS10030, GD3902_RS10025, WP_008881425.1, GD3902_RS09505, GD3902_RS09500, WP_011886826.1, WP_081432661.1, WP_011888290.1, GD3902_RS04410, WP_011887060.1, WP_011887200.1, GD3902_RS02805, GD3902_RS02820, GD3902_RS00105, WP_008880091.1, WP_008880092.1, WP_011887758.1, WP_008881184.1, GD3902_RS02935, WP_011887534.1, GD3902_RS13365, ssuC, WP_041264629.1, WP_011887832.1, WP_011887656.1, WP_041264355.1, GD3902_RS10020, GD3902_RS05210, WP_041264748.1, WP_011888296.1, WP_008880768.1, GD3902_RS11425, GD3902_RS11410, GD3902_RS11975, GD3902_RS11420, GD3902_RS11415, GD3902_RS16980, WP_008880988.1, WP_011886801.1, WP_008879229.1, WP_011886806.1, WP_011887347.1, yajC, tgt, WP_011887890.1, WP_008881418.1, WP_008880490.1, WP_011888333.1, WP_011887030.1, sstT, GD3902_RS04755, WP_008879164.1, WP_008880582.1, WP_011887575.1, WP_011887605.1, WP_011887576.1

Subsystem: Transport, Inner Membrane